AGORA2 Bacteroides uniformis ERR2230106: Starch and sucrose metabolism
Organism: Bacteroides uniformis ERR2230106
22 reactions and 32 genes.

1. Alpha-Amylase, Extracellular (Glygn2 -> Glygn4), periplasmatic (AMY2epp)
   glycogen, structure 2 (glycogenin-1,6-{7[1,4-Glc], 4[1,4-Glc]}) + 8 Water → 8 D-glucose + glycogen, structure 4 (glycogenin-1,6-{2[1,4-Glc], [1,4-Glc]})  (periplasm)

2. Oligo-1, 6-Glucosidase (Glygn4 -> Glygn5), Extracellular, periplasmatic (O16G1epp)
   glycogen, structure 4 (glycogenin-1,6-{2[1,4-Glc], [1,4-Glc]}) + Water → D-glucose + glycogen, structure 5 (glycogenin-2[1,4-Glc])  (periplasm)

3. Glucoamylase, Extracellular (Glygn5 -> Malt), periplasmatic (GAMYepp)
   glycogen, structure 5 (glycogenin-2[1,4-Glc]) + Water → Tyr-194 of apo-glycogenin protein (primer for glycogen synthesis) + Maltose  (periplasm)

4. Amylopectin hydrolysis, periplasmatic (AMYLOPECTepp)
   Amylopectin, 900 repeat units + 299 Water → 300 maltotriose  (periplasm)

5. 1,4-beta-D-Glucan glucohydrolase (BGLA), EC 3.2.1.21
   cellobiose + Water → 2 D-glucose  (cytosol)
   Genes: ERR2230106.contigs.RAST.CDS.1220 or ERR2230106.contigs.RAST.CDS.3775 or ERR2230106.contigs.RAST.CDS.3278 or ERR2230106.contigs.RAST.CDS.2911 or ERR2230106.contigs.RAST.CDS.3607 or ERR2230106.contigs.RAST.CDS.1221 or ERR2230106.contigs.RAST.CDS.3810 or ERR2230106.contigs.RAST.CDS.3671 or ERR2230106.contigs.RAST.CDS.2909 or ERR2230106.contigs.RAST.CDS.2910 or ERR2230106.contigs.RAST.CDS.3774 or ERR2230106.contigs.RAST.CDS.869 or ERR2230106.contigs.RAST.CDS.3770 or ERR2230106.contigs.RAST.CDS.3847

6. beta-glucosidase (methyl-alpha-D-glucoside) (MADGBG), EC 3.2.1.21
   Water + alpha-Methyl-D-glucoside ⇌ D-glucose + methanol  (cytosol)
   Genes: ERR2230106.contigs.RAST.CDS.1221 or ERR2230106.contigs.RAST.CDS.3810 or ERR2230106.contigs.RAST.CDS.2911 or ERR2230106.contigs.RAST.CDS.3607 or ERR2230106.contigs.RAST.CDS.3775 or ERR2230106.contigs.RAST.CDS.3278 or ERR2230106.contigs.RAST.CDS.1220 or ERR2230106.contigs.RAST.CDS.3847 or ERR2230106.contigs.RAST.CDS.3774 or ERR2230106.contigs.RAST.CDS.869 or ERR2230106.contigs.RAST.CDS.3770 or ERR2230106.contigs.RAST.CDS.2909 or ERR2230106.contigs.RAST.CDS.2910 or ERR2230106.contigs.RAST.CDS.3671

7. beta-glucosidase (MBDGBG), EC 3.2.1.21
   Water + beta-Methylglucoside ⇌ D-glucose + methanol  (cytosol)
   Genes: ERR2230106.contigs.RAST.CDS.1220 or ERR2230106.contigs.RAST.CDS.3278 or ERR2230106.contigs.RAST.CDS.3775 or ERR2230106.contigs.RAST.CDS.2911 or ERR2230106.contigs.RAST.CDS.3607 or ERR2230106.contigs.RAST.CDS.3810 or ERR2230106.contigs.RAST.CDS.1221 or ERR2230106.contigs.RAST.CDS.3671 or ERR2230106.contigs.RAST.CDS.2910 or ERR2230106.contigs.RAST.CDS.2909 or ERR2230106.contigs.RAST.CDS.869 or ERR2230106.contigs.RAST.CDS.3774 or ERR2230106.contigs.RAST.CDS.3770 or ERR2230106.contigs.RAST.CDS.3847

8. Maltose phosphorylase (MLTP4), EC 2.4.1.8
   Maltose + hydrogenphosphate ⇌ beta D-Glucose 1-phosphate + D-glucose  (cytosol)
   Genes: ERR2230106.contigs.RAST.CDS.2645 and ERR2230106.contigs.RAST.CDS.2645

9. alpha,alpha-Trehalose:orthophosphate beta-D-glucosyltransferase (TREGLUDR2), EC 2.4.1.64
   hydrogenphosphate + Trehalose ⇌ beta D-Glucose 1-phosphate + D-glucose  (cytosol)
   Genes: ERR2230106.contigs.RAST.CDS.2645 and ERR2230106.contigs.RAST.CDS.2645

10. beta-fructofuranosidase (FFSD), EC 3.2.1.26
   Water + Sucrose 6-phosphate → D-Fructose + D-Glucose 6-phosphate  (cytosol)
   Genes: ERR2230106.contigs.RAST.CDS.2682 or ERR2230106.contigs.RAST.CDS.3960 or ERR2230106.contigs.RAST.CDS.2685 or ERR2230106.contigs.RAST.CDS.2684

11. alpha,alpha-trehalose-phosphate synthase (UDP-forming) (TRE6PS), EC 2.4.1.15
   D-Glucose 6-phosphate + UDPglucose → proton + alpha,alpha-Trehalose 6-phosphate + UDP  (cytosol)
   Genes: ERR2230106.contigs.RAST.CDS.1934

12. trehalose-phosphatase (TRE6PP), EC 3.1.3.12
   Water + alpha,alpha-Trehalose 6-phosphate → hydrogenphosphate + Trehalose  (cytosol)
   Genes: ERR2230106.contigs.RAST.CDS.1934

13. Alpha, Alpha-Trehalase (TREH), EC 3.2.1.28
   Water + Trehalose → 2 D-glucose  (cytosol)
   Genes: (ERR2230106.contigs.RAST.CDS.934 or ERR2230106.contigs.RAST.CDS.1189) or ERR2230106.contigs.RAST.CDS.1189

14. glycogen phosphorylase (GLCP)
   Glycogen + hydrogenphosphate → D-Glucose 1-phosphate  (cytosol)
   Genes: ERR2230106.contigs.RAST.CDS.463

15. Maltodextrin Glucosidase (Maltotriose) (MLTG1), EC 3.2.1.20
   Water + maltotriose → D-glucose + Maltose  (cytosol)

16. Amylomaltase (maltotriose) (AMALT1), EC 2.4.1.25
   Maltose + maltotriose → D-glucose + Maltotetraose  (cytosol)
   Genes: ERR2230106.contigs.RAST.CDS.1001

17. Amylomaltase (maltotetraose) (AMALT2), EC 2.4.1.25
   Maltose + Maltotetraose → D-glucose + maltopentaose  (cytosol)
   Genes: ERR2230106.contigs.RAST.CDS.1001

18. Amylomaltase (maltopentaose) (AMALT3), EC 2.4.1.25
   Maltose + maltopentaose → D-glucose + Maltohexaose  (cytosol)
   Genes: ERR2230106.contigs.RAST.CDS.1001

19. Amylomaltase (maltohexaose) (AMALT4), EC 2.4.1.25
   Maltose + Maltohexaose → D-glucose + maltoheptaose  (cytosol)
   Genes: ERR2230106.contigs.RAST.CDS.1001

20. Alpha-Glucosidase (MALT), EC 3.2.1.20
   Water + Maltose → 2 D-glucose  (cytosol)
   Genes: ERR2230106.contigs.RAST.CDS.3868 or ERR2230106.contigs.RAST.CDS.1445 or ERR2230106.contigs.RAST.CDS.3476 or ERR2230106.contigs.RAST.CDS.873 or ERR2230106.contigs.RAST.CDS.3596 or ERR2230106.contigs.RAST.CDS.257

21. maltose O-acetyltransferase (MALTATr), EC 2.3.1.79
   Acetyl-CoA + Maltose ⇌ Acetyl-maltose + Coenzyme A  (cytosol)
   Genes: ERR2230106.contigs.RAST.CDS.825 or ERR2230106.contigs.RAST.CDS.2271

22. pullulane hydrolysis by alpha-1,6 pullulanase and alpha-amylase, periplasmatic (PULLepp)
   399 Water + pullulan (n=1200 repeat units, alpha-1,4 and alph-1,6 bounds) → 400 maltotriose  (periplasm)